Organism: Tripterygium wilfordii
Source: MapMan bin assignment (PLAZA 5.0)

Genes assigned to this bin (1):
- TWI77G0885

MapMan bin: Cell cycle organisation > mitosis and meiosis > meiotic recombination > meiotic double strand break processing > MRE11-RAD50-NBS1 (MRN) complex > component NBS1
Identifier: 13.3.5.3.1.3
Parent bin: Cell cycle organisation > mitosis and meiosis > meiotic recombination > meiotic double strand break processing > MRE11-RAD50-NBS1 (MRN) complex
